LPS lipid A biosynthesis in Thauera phenylacetica B4P

Class: Bacterial outer membrane biogenesis. Proteins placed by automatic annotation (unreviewed entries).

Member: glucosamine-1-phosphate N-acetyltransferase (EC 2.3.1.157); UDP-N-acetylglucosamine diphosphorylase (EC 2.7.7.23). Genes: glmU (C667_04960, N7A1L4)
  alpha-D-glucosamine 1-phosphate + acetyl-CoA = N-acetyl-alpha-D-glucosamine 1-phosphate + CoA + H(+) [RHEA:13725]
  N-acetyl-alpha-D-glucosamine 1-phosphate + UTP + H(+) = UDP-N-acetyl-alpha-D-glucosamine + diphosphate [RHEA:13509]
Member: UDP-3-O-(3-hydroxymyristoyl)glucosamine N-acyltransferase (EC 2.3.1.191). Genes: lpxD (C667_03798, N6ZVV5)
  a UDP-3-O-[(3R)-3-hydroxyacyl]-alpha-D-glucosamine + a (3R)-hydroxyacyl-[ACP] = a UDP-2-N,3-O-bis[(3R)-3-hydroxyacyl]-alpha-D-glucosamine + holo-[ACP] + H(+) [RHEA:53836]
Member: lipid-A-disaccharide synthase (EC 2.4.1.182). Genes: lpxB (C667_03813, N6YW41)
  a lipid X + a UDP-2-N,3-O-bis[(3R)-3-hydroxyacyl]-alpha-D-glucosamine = a lipid A disaccharide + UDP + H(+) [RHEA:67828]
